Phytohormone action > cytokinin > perception and signal transduction > B-type ARR response activator
Medicago truncatula, MapMan bin assignment (PLAZA 5.0)

Identifier: 11.4.2.4
Parent bin: Phytohormone action > cytokinin > perception and signal transduction

Genes assigned to this bin (25):
- Medtr4g021855
- Medtr7g026400
- Medtr3g102590
- Medtr4g131580
- Medtr4g021760
- Medtr4g131570
- Medtr3g102600
- Medtr4g131600
- Medtr6g016850
- Medtr1g013180
- Medtr8g079940
- Medtr1g032570
- Medtr3g106220
- Medtr3g086100
- Medtr5g055260
- Medtr4g021790
- Medtr2g450070
- Medtr0450s0040
- Medtr1g013170
- Medtr4g021845
- Medtr8g105600
- Medtr2g034960
- Medtr4g121020
- Medtr7g117705
- Medtr8g093040
